# Cell cycle - Caulobacter - Rhizobium bangladeshense
KEGG pathway rban04112
Organism: Rhizobium bangladeshense (Prokaryotes > Bacteria > Alphaproteobacteria > Rhizobium)
Genes are placed on KEGG's reference pathway by orthology. The organism may not use every step.
Only part of this genome's gene assignments is listed here.
Class: Cellular Processes > Cell growth and death

Interactions and regulation (reference wiring, genes placed by orthology):
  Key: -> activation, -| inhibition, => induced expression, =| repressed expression, --- binding, -+- dissociation, ..> indirect effect, -/- lost interaction, ... state change.
  dnaA => J2J98_05175 [gcrA]; J2J98_07185 [dnaB]
  J2J98_05175 [gcrA] => J2J98_06475 [pleC]/J2J98_12230 [pleC]
  J2J98_05175 [gcrA] =| J2J98_07185 [dnaB]
  J2J98_06475 [pleC]/J2J98_12230 [pleC] -> J2J98_08135 [pleD] (phosphorylation)
  J2J98_06475 [pleC]/J2J98_12230 [pleC] --- J2J98_06265 [divJ]
  J2J98_06265 [divJ] -> J2J98_08135 [pleD] (phosphorylation)
  J2J98_11660 [cckA] -> J2J98_16840 [chpT] (phosphorylation)
  lon -| J2J98_04895 [ccrM]

Genes:
  lon (J2J98_07900): endopeptidase La [K01338; EC 3.4.21.53]
  J2J98_07080: ATP-dependent Clp protease proteolytic subunit [K01358; EC 3.4.21.92]
  clpP (J2J98_07890): ATP-dependent Clp endopeptidase proteolytic subunit ClpP [K01358; EC 3.4.21.92]
  J2J98_09770: ATP-dependent Clp protease proteolytic subunit [K01358; EC 3.4.21.92]
  J2J98_15455: ATP-dependent Clp protease proteolytic subunit [K01358; EC 3.4.21.92]
  dnaA (J2J98_01765): chromosomal replication initiator protein [K02313]
  J2J98_07185: replicative DNA helicase [K02314; EC 5.6.2.3]
  J2J98_08135: PleD family two-component system response regulator [K02488; EC 2.7.7.65]
  J2J98_01025: Flp family type IVb pilin [K02651]
  J2J98_19130: Flp family type IVb pilin [K02651]
  ftsZ (J2J98_13205): cell division protein FtsZ [K03531]
  ftsZ (J2J98_14320): cell division protein FtsZ [K03531]
  clpX (J2J98_07895): ATP-dependent Clp protease ATP-binding subunit ClpX [K03544]
  ftsW (J2J98_14360): peptidoglycan glycosyltransferase [K03588; EC 2.4.99.28]
  ftsA (J2J98_14325): cell division protein FtsA [K03590]
  J2J98_06475: PAS-domain containing protein [K07716; EC 2.7.13.3]
  J2J98_12230: HAMP domain-containing histidine kinase [K07716; EC 2.7.13.3]
  J2J98_06265: HAMP domain-containing histidine kinase [K11357; EC 2.7.13.3]
  rseP (J2J98_09935): regulator of sigma E protease [K11749; EC 3.4.24.-]
  J2J98_04895: site-specific DNA-methyltransferase [K13581; EC 2.1.1.72]
  J2J98_05175: GcrA cell cycle regulator [K13583]
  J2J98_11660: response regulator [K13587; EC 2.7.13.3]
  J2J98_16840: histidine phosphotransferase [K13588]
  J2J98_11960: diguanylate cyclase [K13590; EC 2.7.7.65]
